# XCL1
Organism: Equus caballus

Receptors in cell-cell communication lists:
XCR1: listed by ConnectomeDB2025; inferred from the human pair; PMID 11446740, 9632725